Pathway: Inositol phosphate metabolism - Sphingomonas daechungensis
KEGG pathway sdh00562
Organism: Sphingomonas daechungensis (Prokaryotes > Bacteria > Alphaproteobacteria > Sphingomonas)
Genes are placed on KEGG's reference pathway by orthology. The organism may not use every step.
Only part of this genome's gene assignments is listed here.
Class: Metabolism > Carbohydrate metabolism

## Reactions
  3-Oxopropanoate => Acetyl-CoA. 3-Oxopropanoate + CoA + NAD+ <=> Acetyl-CoA + CO2 + NADH + H+ (R00705, EC 1.2.1.18, 1.2.1.27). Catalysed by malonate-semialdehyde dehydrogenase (acetylating) / methylmalonate-semialdehyde dehydrogenase: H9L15_02390.
  3-Oxopropanoate => Acetyl-CoA. 3-Oxopropanoate + CoA + NADP+ <=> Acetyl-CoA + CO2 + NADPH + H+ (R00706, EC 1.2.1.18). Catalysed by malonate-semialdehyde dehydrogenase (acetylating) / methylmalonate-semialdehyde dehydrogenase: H9L15_02390.
